A KEGG organism pathway
Organism: Rhizobium tropici (Prokaryotes > Bacteria > Alphaproteobacteria > Rhizobium)
Projected from a reference pathway through KEGG orthologs, so not all of it need apply to this organism.

Reactions
1-Hydroxymethylnaphthalene => 1-Naphthaldehyde. 1-Hydroxymethylnaphthalene + NAD+ <=> 1-Naphthaldehyde + NADH + H+ (R06917, EC 1.1.1.1). Catalysed by alcohol dehydrogenase: RTCIAT899_CH05160, RTCIAT899_PB00810; S-(hydroxymethyl)glutathione dehydrogenase / alcohol dehydrogenase: RTCIAT899_CH09520, RTCIAT899_PC05295; alcohol dehydrogenase, propanol-preferring: RTCIAT899_PC08675, RTCIAT899_CH05160.
(2-Naphthyl)methanol => 2-Naphthaldehyde. (2-Naphthyl)methanol + NAD+ <=> 2-Naphthaldehyde + NADH + H+ (R06927, EC 1.1.1.1). Catalysed by alcohol dehydrogenase: RTCIAT899_CH05160, RTCIAT899_PB00810; S-(hydroxymethyl)glutathione dehydrogenase / alcohol dehydrogenase: RTCIAT899_CH09520, RTCIAT899_PC05295; alcohol dehydrogenase, propanol-preferring: RTCIAT899_PC08675, RTCIAT899_CH05160.

The pathway described above: Naphthalene degradation - Rhizobium tropici
KEGG pathway rtr00626
Class: Metabolism > Xenobiotics biodegradation and metabolism
